Porphyrin metabolism - Limihaloglobus sulfuriphilus
KEGG pathway pbas00860
Organism: Limihaloglobus sulfuriphilus (Prokaryotes > Bacteria > Planctomycetota > Limihaloglobus)
Genes are placed on KEGG's reference pathway by orthology. The organism may not use every step.
Only part of this genome's gene assignments is listed here.
Class: Metabolism > Metabolism of cofactors and vitamins

[Reactions]
L-Glutamate => L-Glutamyl-tRNA(Glu). tRNA(Glu) + L-Glutamate + ATP <=> L-Glutamyl-tRNA(Glu) + Diphosphate + AMP (R05578, EC 6.1.1.17). Catalysed by glutamyl-tRNA synthetase: gltX2 (SMSP2_02770).
Uroporphyrinogen III => Coproporphyrinogen III. Uroporphyrinogen III <=> Coproporphyrinogen III + 4 CO2 (R03197, EC 4.1.1.37). Catalysed by uroporphyrinogen decarboxylase: SMSP2_00137, SMSP2_00232, SMSP2_00253, SMSP2_00431, hemE (SMSP2_00669), SMSP2_00684, SMSP2_00824, SMSP2_00829, SMSP2_00832, SMSP2_01326, SMSP2_01469, SMSP2_01472, SMSP2_01475, SMSP2_01491, SMSP2_01506, SMSP2_01716, SMSP2_02004, SMSP2_02066, SMSP2_02212, SMSP2_02355, SMSP2_02539.
Cob(II)yrinate a,c diamide => Adenosyl cobyrinate a,c diamide. 2 ATP + 2 Cob(II)yrinate a,c diamide + [Reduced NADPH---hemoprotein reductase] <=> 2 Triphosphate + 2 Adenosyl cobyrinate a,c diamide + [Oxidized NADPH---hemoprotein reductase] (R12184, EC 2.5.1.17). Catalysed by cob(I)alamin adenosyltransferase: btuR (SMSP2_01930).
Cob(I)yrinate a,c diamide => Adenosyl cobyrinate a,c diamide. Cob(I)yrinate a,c diamide + ATP <=> Adenosyl cobyrinate a,c diamide + Triphosphate (R05220, EC 2.5.1.17). Catalysed by cob(I)alamin adenosyltransferase: btuR.
Uroporphyrinogen I => Coproporphyrinogen I. Uroporphyrinogen I <=> Coproporphyrinogen I + 4 CO2 (R04972, EC 4.1.1.37). Catalysed by uroporphyrinogen decarboxylase: SMSP2_00137, SMSP2_00232, SMSP2_00253, SMSP2_00431, hemE, SMSP2_00684, SMSP2_00824, SMSP2_00829, SMSP2_00832, SMSP2_01326, SMSP2_01469, SMSP2_01472, SMSP2_01475, SMSP2_01491, SMSP2_01506, SMSP2_01716, SMSP2_02004, SMSP2_02066, SMSP2_02212, SMSP2_02355, SMSP2_02539.
Cob(I)alamin => Cobamide coenzyme. ATP + Cob(I)alamin <=> Triphosphate + Cobamide coenzyme (R01492, EC 2.5.1.17). Catalysed by cob(I)alamin adenosyltransferase: btuR.
Cobinamide => Adenosyl cobinamide. ATP + Cobinamide <=> Triphosphate + Adenosyl cobinamide (R07268, EC 2.5.1.17). Catalysed by cob(I)alamin adenosyltransferase: btuR.
